One subsystem of SRR22360817_bin.21 (ParkinsonLab/Chicken_microbiome), a genome-scale metabolic model of Candidatus Gallimonas intestinavium: 7 reactions and 3 genes.

1. ATP phosphohydrolase (disaccharide-importing), EC 3.6.3.18
   H2O [cytosol] + ATP [cytosol] + LACT [extracellular space] => H+ [cytosol] + ADP [cytosol] + Phosphate [cytosol] + LACT [cytosol]
   Genes: k141_118345_7808_6825 or k141_162602_4832_3717

2. ATP phosphohydrolase (disaccharide-importing), EC 3.6.3.18, 7.5.2.2
   H2O [cytosol] + ATP [cytosol] + Amylotriose [extracellular space] => H+ [cytosol] + ADP [cytosol] + Phosphate [cytosol] + Amylotriose [cytosol]
   Genes: k141_118345_7808_6813 or k141_162602_4832_3717

3. ATP phosphohydrolase (disaccharide-importing), EC 3.6.3.18
   H2O [cytosol] + ATP [cytosol] + Maltoheptaose [extracellular space] => H+ [cytosol] + ADP [cytosol] + Phosphate [cytosol] + Maltoheptaose [cytosol]
   Genes: k141_118345_7808_6813 or k141_162602_4832_3717

4. ATP phosphohydrolase (disaccharide-importing), EC 3.6.3.18
   H2O [cytosol] + ATP [cytosol] + TRHL [extracellular space] => H+ [cytosol] + ADP [cytosol] + Phosphate [cytosol] + TRHL [cytosol]
   Genes: k141_118345_7808_6825 or k141_162602_4832_3717

5. ATP phosphohydrolase (disaccharide-importing), EC 3.6.3.18
   H2O [cytosol] + ATP [cytosol] + Stachyose [extracellular space] => H+ [cytosol] + ADP [cytosol] + Phosphate [cytosol] + Stachyose [cytosol]
   Genes: k141_118345_7808_6825 or k141_162602_4832_3717

6. ATP phosphohydrolase (lbeta-lactose importing), EC 3.6.3.18, 7.5.2.2
   H2O [cytosol] + ATP [cytosol] + beta-Lactose [extracellular space] => H+ [cytosol] + ADP [cytosol] + Phosphate [cytosol] + beta-Lactose [cytosol]
   Genes: k141_118345_7808_6813 or k141_162602_4832_3717

7. Lacto-N-biose ABC transporter, EC 3.6.3.18, 7.5.2.2
   H2O [cytosol] + ATP [cytosol] + Lacto-N-biose [extracellular space] => H+ [cytosol] + ADP [cytosol] + Phosphate [cytosol] + Lacto-N-biose [cytosol]
   Genes: k141_118345_7808_6813 or k141_162602_4832_3717

Genes: k141_118345_7808_6825, k141_162602_4832_3717, k141_118345_7808_6813

Subsystem: LNT-DEGRADATION